Glycerolipid metabolism in Eulacestoma nigropectus

Class: Lipid metabolism. Proteins placed by automatic annotation (unreviewed entries).

Member: diacylglycerol kinase (ATP) (EC 2.7.1.107). Genes: Dgkh (EULNIG_R09552, A0A7K8D3Q0), Dgkd_0 (EULNIG_R02170, A0A7K8D825)
  a 1,2-diacyl-sn-glycerol + ATP = a 1,2-diacyl-sn-glycero-3-phosphate + ADP + H(+) [RHEA:10272]
  1,2-di-(9Z-octadecenoyl)-sn-glycerol + ATP = 1,2-di-(9Z-octadecenoyl)-sn-glycero-3-phosphate + ADP + H(+) [RHEA:40327]
Member: diacylglycerol kinase (ATP) (EC 2.7.1.107). Genes: Dgki (EULNIG_R06876, A0A7K8CQT4)
  a 1,2-diacyl-sn-glycerol + ATP = a 1,2-diacyl-sn-glycero-3-phosphate + ADP + H(+) [RHEA:10272]
  1,2-di-(9Z-octadecenoyl)-sn-glycerol + ATP = 1,2-di-(9Z-octadecenoyl)-sn-glycero-3-phosphate + ADP + H(+) [RHEA:40327]
  1-octadecanoyl-2-(5Z,8Z,11Z,14Z-eicosatetraenoyl)-sn-glycerol + ATP = 1-octadecanoyl-2-(5Z,8Z,11Z,14Z-eicosatetraenoyl)-sn-glycero-3-phosphate + ADP + H(+) [RHEA:40323]
Member: diacylglycerol kinase (ATP) (EC 2.7.1.107). Genes: Dgke (EULNIG_R09557, A0A7K8CNE8)
  a 1,2-diacyl-sn-glycerol + ATP = a 1,2-diacyl-sn-glycero-3-phosphate + ADP + H(+) [RHEA:10272]
  1,2-di-(9Z-octadecenoyl)-sn-glycerol + ATP = 1,2-di-(9Z-octadecenoyl)-sn-glycero-3-phosphate + ADP + H(+) [RHEA:40327]
  1-octadecanoyl-2-(9Z,12Z)-octadecadienoyl-sn-glycerol + ATP = 1-octadecanoyl-2-(9Z,12Z-octadecadienoyl)-sn-glycero-3-phosphate + ADP + H(+) [RHEA:40339]
  1,2-di-(5Z,8Z,11Z,14Z)-eicosatetraenoyl-sn-glycerol + ATP = 1,2-di-(5Z,8Z,11Z,14Z)-eicosatetraenoyl-sn-glycero-3-phosphate + ADP + H(+) [RHEA:40351]
  1-eicosanoyl-2-(5Z,8Z,11Z,14Z)-eicosatetraenoyl-sn-glycerol + ATP = 1-eicosanoyl-2-(5Z,8Z,11Z,14Z)-eicosatetraenoyl-sn-glycero-3-phosphate + ADP + H(+) [RHEA:40331]
  1-hexadecanoyl-2-(5Z,8Z,11Z,14Z-eicosatetraenoyl)-sn-glycerol + ATP = 1-hexadecanoyl-2-(5Z,8Z,11Z,14Z-eicosatetraenoyl)-sn-glycero-3-phosphate + ADP + H(+) [RHEA:40335]
  1,2-di-(9Z,12Z-octadecadienoyl)-sn-glycerol + ATP = 1,2-di-(9Z,12Z-octadecadienoyl)-sn-glycero-3-phosphate + ADP + H(+) [RHEA:40355]
Member: diacylglycerol kinase (ATP) (EC 2.7.1.107). Genes: Dgkd_1 (EULNIG_R03710, A0A7K8DFB3)
  1,2-di-(9Z-octadecenoyl)-sn-glycerol + ATP = 1,2-di-(9Z-octadecenoyl)-sn-glycero-3-phosphate + ADP + H(+) [RHEA:40327]
  a 1,2-diacyl-sn-glycerol + ATP = a 1,2-diacyl-sn-glycero-3-phosphate + ADP + H(+) [RHEA:10272]
Member: diacylglycerol kinase (ATP) (EC 2.7.1.107); ceramide kinase (EC 2.7.1.138); acylglycerol kinase (EC 2.7.1.94). Genes: Agk (EULNIG_R09074, A0A7K8CYW2)
  1,2-di-(9Z-octadecenoyl)-sn-glycerol + ATP = 1,2-di-(9Z-octadecenoyl)-sn-glycero-3-phosphate + ADP + H(+) [RHEA:40327]
  a 1,2-diacyl-sn-glycerol + ATP = a 1,2-diacyl-sn-glycero-3-phosphate + ADP + H(+) [RHEA:10272]
  a 2-acylglycerol + ATP = a 2-acyl-sn-glycerol 3-phosphate + ADP + H(+) [RHEA:39847]
  an N-acylsphing-4-enine + ATP = an N-acylsphing-4-enine 1-phosphate + ADP + H(+) [RHEA:17929]
  1-(9Z-octadecenoyl)-sn-glycerol + ATP = 1-(9Z-octadecenoyl)-sn-glycero-3-phosphate + ADP + H(+) [RHEA:41079]
  a 1-acyl-sn-glycerol + ATP = a 1-acyl-sn-glycero-3-phosphate + ADP + H(+) [RHEA:33747]
  1-(5Z,8Z,11Z,14Z-eicosatetraenoyl)-sn-glycerol + ATP = 1-(5Z,8Z,11Z,14Z-eicosatetraenoyl)-sn-glycero-3-phosphate + ADP + H(+) [RHEA:43328]
  1-hexadecanoyl-sn-glycerol + ATP = 1-hexadecanoyl-sn-glycero-3-phosphate + ADP + H(+) [RHEA:43308]
  N-(hexanoyl)sphing-4-enine + ATP = N-hexanoylsphing-4-enine 1-phosphate + ADP + H(+) [RHEA:43312]
  2-(5Z,8Z,11Z,14Z-eicosatetraenoyl)-glycerol + ATP = 2-(5Z,8Z,11Z,14Z-eicosatetraenoyl)-sn-glycero-3-phosphate + ADP + H(+) [RHEA:43316]
  a monoacylglycerol + ATP = a monoacyl-sn-glycero-3-phosphate + ADP + H(+) [RHEA:19293]
Member: diacylglycerol kinase (ATP) (EC 2.7.1.107); alkylglycerol kinase (EC 2.7.1.93). Genes: Dgkq (EULNIG_R01440, A0A7K8DBY8)
  1,2-di-(9Z-octadecenoyl)-sn-glycerol + ATP = 1,2-di-(9Z-octadecenoyl)-sn-glycero-3-phosphate + ADP + H(+) [RHEA:40327]
  a 1,2-diacyl-sn-glycerol + ATP = a 1,2-diacyl-sn-glycero-3-phosphate + ADP + H(+) [RHEA:10272]
  1-octadecanoyl-2-(5Z,8Z,11Z,14Z-eicosatetraenoyl)-sn-glycerol + ATP = 1-octadecanoyl-2-(5Z,8Z,11Z,14Z-eicosatetraenoyl)-sn-glycero-3-phosphate + ADP + H(+) [RHEA:40323]
  1-O-hexadecyl-2-acetyl-sn-glycerol + ATP = 1-O-hexadecyl-2-acetyl-sn-glycero-3-phosphate + ADP + H(+) [RHEA:41676]
  1-O-hexadecyl-sn-glycerol + ATP = 1-O-hexadecyl-sn-glycero-3-phosphate + ADP + H(+) [RHEA:41672]
  a 1-O-alkyl-sn-glycerol + ATP = a 1-O-alkyl-sn-glycero-3-phosphate + ADP + H(+) [RHEA:16937]
  1-O-alkyl-2-acyl-sn-glycerol + ATP = 1-O-alkyl-2-acyl-sn-glycero-3-phosphate + ADP + H(+) [RHEA:44072]
Member: diacylglycerol kinase (ATP) (EC 2.7.1.107). Genes: Dgkb_0 (EULNIG_R03864, A0A7K8CSG3), Dgkb_1 (EULNIG_R03801, A0A7K8CTW8)
  1,2-di-(9Z-octadecenoyl)-sn-glycerol + ATP = 1,2-di-(9Z-octadecenoyl)-sn-glycero-3-phosphate + ADP + H(+) [RHEA:40327]
  a 1,2-diacyl-sn-glycerol + ATP = a 1,2-diacyl-sn-glycero-3-phosphate + ADP + H(+) [RHEA:10272]
  1-octadecanoyl-2-(5Z,8Z,11Z,14Z-eicosatetraenoyl)-sn-glycerol + ATP = 1-octadecanoyl-2-(5Z,8Z,11Z,14Z-eicosatetraenoyl)-sn-glycero-3-phosphate + ADP + H(+) [RHEA:40323]
  1,2-didecanoyl-sn-glycerol + ATP = 1,2-didecanoyl-sn-glycero-3-phosphate + ADP + H(+) [RHEA:43428]
Member: diacylglycerol kinase (ATP) (EC 2.7.1.107); alkylglycerol kinase (EC 2.7.1.93). Genes: Dgkz (EULNIG_R03307, A0A7K8D3Z5)
  1,2-di-(9Z-octadecenoyl)-sn-glycerol + ATP = 1,2-di-(9Z-octadecenoyl)-sn-glycero-3-phosphate + ADP + H(+) [RHEA:40327]
  a 1,2-diacyl-sn-glycerol + ATP = a 1,2-diacyl-sn-glycero-3-phosphate + ADP + H(+) [RHEA:10272]
  1-octadecanoyl-2-(5Z,8Z,11Z,14Z-eicosatetraenoyl)-sn-glycerol + ATP = 1-octadecanoyl-2-(5Z,8Z,11Z,14Z-eicosatetraenoyl)-sn-glycero-3-phosphate + ADP + H(+) [RHEA:40323]
  1,2-didecanoyl-sn-glycerol + ATP = 1,2-didecanoyl-sn-glycero-3-phosphate + ADP + H(+) [RHEA:43428]
  1-O-hexadecyl-sn-glycerol + ATP = 1-O-hexadecyl-sn-glycero-3-phosphate + ADP + H(+) [RHEA:41672]
  1-O-hexadecyl-2-acetyl-sn-glycerol + ATP = 1-O-hexadecyl-2-acetyl-sn-glycero-3-phosphate + ADP + H(+) [RHEA:41676]
  1-O-alkyl-2-acyl-sn-glycerol + ATP = 1-O-alkyl-2-acyl-sn-glycero-3-phosphate + ADP + H(+) [RHEA:44072]
  a 1-O-alkyl-sn-glycerol + ATP = a 1-O-alkyl-sn-glycero-3-phosphate + ADP + H(+) [RHEA:16937]
  1-O-hexadecyl-2-(9Z-octadecenoyl)-sn-glycerol + ATP = 1-O-hexadecyl-2-(9Z-octadecenoyl)-sn-glycero-3-phosphate + ADP + H(+) [RHEA:40407]
  1-O-hexadecyl-2-(5Z,8Z,11Z,14Z-eicosatetraenoyl)-sn-glycerol + ATP = 1-O-hexadecyl-2-(5Z,8Z,11Z,14Z-eicosatetraenoyl)-sn-glycero-3-phosphate + ADP + H(+) [RHEA:40403]
  1-hexadecanoyl-2-(9Z-octadecenoyl)-sn-glycerol + ATP = 1-hexadecanoyl-2-(9Z-octadecenoyl)-sn-glycero-3-phosphate + ADP + H(+) [RHEA:43416]
  1-eicosanoyl-2-(5Z,8Z,11Z,14Z)-eicosatetraenoyl-sn-glycerol + ATP = 1-eicosanoyl-2-(5Z,8Z,11Z,14Z)-eicosatetraenoyl-sn-glycero-3-phosphate + ADP + H(+) [RHEA:40331]
  1,2-di-(5Z,8Z,11Z,14Z)-eicosatetraenoyl-sn-glycerol + ATP = 1,2-di-(5Z,8Z,11Z,14Z)-eicosatetraenoyl-sn-glycero-3-phosphate + ADP + H(+) [RHEA:40351]
  1-hexadecanoyl-2-(5Z,8Z,11Z,14Z-eicosatetraenoyl)-sn-glycerol + ATP = 1-hexadecanoyl-2-(5Z,8Z,11Z,14Z-eicosatetraenoyl)-sn-glycero-3-phosphate + ADP + H(+) [RHEA:40335]
  1-(9Z-octadecenoyl)-2-hexadecanoyl-sn-glycerol + ATP = 1-(9Z)-octadecenoyl-2-hexadecanoyl-sn-glycero-3-phosphate + ADP + H(+) [RHEA:43420]
  1,2-ditetradecanoyl-sn-glycerol + ATP = 1,2-ditetradecanoyl-sn-glycero-3-phosphate + ADP + H(+) [RHEA:43444]
  1-octadecanoyl-2-(4Z,7Z,10Z,13Z,16Z,19Z-docosahexaenoyl)-sn-glycerol + ATP = 1-octadecanoyl-2-(4Z,7Z,10Z,13Z,16Z,19Z-docosahexaenoyl)-sn-glycero-3-phosphate + ADP + H(+) [RHEA:40359]
  1-octadecanoyl-2-(9Z-octadecenoyl)-sn-glycerol + ATP = 1-octadecanoyl-2-(9Z-octadecenoyl)-sn-glycero-3-phosphate + ADP + H(+) [RHEA:43424]
